A KEGG organism pathway
Organism: Lichenihabitans sp. PAMC28606 (Prokaryotes > Bacteria > Alphaproteobacteria > Lichenihabitans)
Derived from the reference map by orthology, which does not show that the pathway is active here.

Genes
* mutS (LGH83_18520): DNA mismatch repair protein MutS [K03555]
* mutL (LGH83_01420): DNA mismatch repair endonuclease MutL [K03572]
* LGH83_07425: ATP-dependent helicase [K03657; EC 5.6.2.4]
* LGH83_13240: UvrD-helicase domain-containing protein [K03657; EC 5.6.2.4]
* LGH83_19375: ATP-dependent helicase [K03657; EC 5.6.2.4]
* xseA (LGH83_00645): exodeoxyribonuclease VII large subunit [K03601; EC 3.1.11.6]
* LGH83_01280: exodeoxyribonuclease VII small subunit [K03602; EC 3.1.11.6]
* recJ (LGH83_02770): single-stranded-DNA-specific exonuclease RecJ [K07462; EC 3.1.-.-]
* ssb (LGH83_03335): single-stranded DNA-binding protein [K03111]
* dnaE (LGH83_02090): DNA polymerase III subunit alpha [K02337; EC 2.7.7.7]
* dnaN (LGH83_05875): DNA polymerase III subunit beta [K02338; EC 2.7.7.7]
* LGH83_07770: DNA polymerase III subunit gamma/tau [K02343; EC 2.7.7.7]
* holA (LGH83_09550): DNA polymerase III subunit delta [K02340; EC 2.7.7.7]
* LGH83_02320: DNA polymerase III subunit delta' [K02341; EC 2.7.7.7]
* dnaQ (LGH83_11505): DNA polymerase III subunit epsilon [K02342; EC 2.7.7.7]
* LGH83_03015: DNA polymerase III subunit chi [K02339; EC 2.7.7.7]
* ligA (LGH83_09695): NAD-dependent DNA ligase LigA [K01972; EC 6.5.1.2]

The pathway described above: Mismatch repair - Lichenihabitans sp. PAMC28606
KEGG pathway liz03430
Class: Genetic Information Processing > Replication and repair

DNA mismatch repair (MMR) is a highly conserved biological pathway that plays a key role in maintaining genomic stability. MMR corrects DNA mismatches generated during DNA replication, thereby preventing mutations from becoming permanent in dividing cells. MMR also suppresses homologous recombination and was recently shown to play a role in DNA damage signaling. Defects in MMR are associated with genome-wide instability, predisposition to certain types of cancer including HNPCC, resistance to certain chemotherapeutic agents, and abnormalities in meiosis and sterility in mammalian systems. The Escherichia coli MMR pathway has been extensively studied and is well characterized. In E. coli, the mismatch-activated MutS-MutL-ATP complex licenses MutH to incise the nearest unmethylated GATC sequence. UvrD and an exonuclease generate a gap. This gap is filled by pol III and DNA ligase. The GATC sites are then methylated by Dam. Several human MMR proteins have been identified based on their homology to E. coli MMR proteins. These include human homologs of MutS and MutL. Although E. coli MutS and MutL proteins are homodimers, human MutS and MutL homologs are heterodimers. The role of hemimethylated dGATC sites as a signal for strand discrimination is not conserved from E. coli to human. Human MMR is presumed to be nick-directed in vivo, and is thought to discriminate daughter and template strands using a strand-specific nick.
